Pathway: Glycerolipid metabolism - Pseudomonas sichuanensis
KEGG pathway psih00561
Organism: Pseudomonas sichuanensis (Prokaryotes > Bacteria > other Gammaproteobacteria > Pseudomonas)
Derived from the reference map by orthology, which does not show that the pathway is active here.
Class: Metabolism > Lipid metabolism

Acylglycerol degradation (module M00098, partly present)
1. Triacylglycerol => 1,2-Diacyl-sn-glycerol. Triacylglycerol + H2O <=> 1,2-Diacyl-sn-glycerol + Fatty acid (R02250, EC 3.1.1.3). Catalysed by triacylglycerol lipase: LOY51_24095.
2. 1,2-Diacyl-sn-glycerol => 1-Acylglycerol. 1,2-Diacyl-sn-glycerol + H2O <=> 1-Acylglycerol + Fatty acid (R02687, EC 3.1.1.3). Catalysed by triacylglycerol lipase: LOY51_24095.
3. 1-Acylglycerol => Glycerol. Reaction R01351. No gene is listed for this step.

Further reactions
sn-Glycerol 3-phosphate => 1-Acyl-sn-glycerol 3-phosphate. sn-Glycerol 3-phosphate + Acyl-CoA <=> 1-Acyl-sn-glycerol 3-phosphate + CoA (R00851, EC 2.3.1.15). Catalysed by glycerol-3-phosphate O-acyltransferase: plsB (LOY51_21040).
1-Acyl-sn-glycerol 3-phosphate => Phosphatidate. Phosphatidate + CoA <=> 1-Acyl-sn-glycerol 3-phosphate + Acyl-CoA (R02241, EC 2.3.1.51). Catalysed by 1-acyl-sn-glycerol-3-phosphate acyltransferase: LOY51_00070, LOY51_07670.
Glycerol => sn-Glycerol 3-phosphate. ATP + Glycerol <=> ADP + sn-Glycerol 3-phosphate (R00847, EC 2.7.1.30). Catalysed by glycerol kinase: glpK (LOY51_05735).
Acyl phosphate + sn-Glycerol 3-phosphate => 1-Acyl-sn-glycerol 3-phosphate. Acyl phosphate + sn-Glycerol 3-phosphate <=> 1-Acyl-sn-glycerol 3-phosphate + Orthophosphate (R12241, EC 2.3.1.275). Catalysed by acyl phosphate:glycerol-3-phosphate acyltransferase: plsY (LOY51_02215).
1,2-Diacyl-sn-glycerol => Phosphatidate. ATP + 1,2-Diacyl-sn-glycerol <=> ADP + Phosphatidate (R02240, EC 2.7.1.107). Catalysed by diacylglycerol kinase (ATP): LOY51_20610.
D-Glyceraldehyde <=> D-Glycerate. D-Glyceraldehyde + NAD+ + H2O <=> D-Glycerate + NADH + H+ (R01752, EC 1.2.1.3). Catalysed by aldehyde dehydrogenase (NAD+): LOY51_15665.
D-Glycerate => 2-Phospho-D-glycerate. D-Glycerate + ATP <=> 2-Phospho-D-glycerate + ADP (R08572, EC 2.7.1.165). Catalysed by glycerate 2-kinase: LOY51_13725; glycerate 2-kinase: LOY51_08675.
Glycerol <=> D-Glyceraldehyde. Glycerol + NADP+ <=> D-Glyceraldehyde + NADPH + H+ (R01041, EC 1.1.1.2). Catalysed by alcohol dehydrogenase (NADP+): LOY51_16545.
Acyl-[acyl-carrier protein] => Acyl phosphate. Acyl-[acyl-carrier protein] + Orthophosphate <=> Acyl phosphate + Acyl-carrier protein (R12240, EC 2.3.1.274). Catalysed by phosphate acyltransferase: plsX (LOY51_08000).
